Organism: Corynebacterium lactis RW2-5. Proteins placed by automatic annotation (unreviewed entries).

Sub-pathway: D-alanine from L-alanine
Step 1 of 1: alanine racemase (EC 5.1.1.1). Genes: CLAC_02295 (A0A0K2GYK0)
  L-alanine = D-alanine [RHEA:20249]

Pathway: D-alanine biosynthesis (amino-acid biosynthesis) in Corynebacterium lactis RW2-5.
